Organism: Caldicellulosiruptor acetigenus I77R1B. Proteins placed by automatic annotation (unreviewed entries).

Sub-pathway: ppGpp from GTP
Step 1 of 2: GTP diphosphokinase (EC 2.7.6.5). Genes: Calkr_0752 (E4S3X8)
  GTP + ATP = guanosine 3'-diphosphate 5'-triphosphate + AMP [RHEA:22088]

Pathway: ppGpp biosynthesis (purine metabolism) in Caldicellulosiruptor acetigenus I77R1B.
